# Prion disease - Saimiri boliviensis boliviensis (Bolivian squirrel monkey)
KEGG pathway sbq05020
Organism: Saimiri boliviensis boliviensis (Bolivian squirrel monkey) (Eukaryotes > Animals > Mammals > Primates)
Genes are placed on KEGG's reference pathway by orthology. The organism may not use every step.
Class: Human Diseases > Neurodegenerative disease

Prion diseases, also termed transmissible spongiform encephalopathies (TSEs), are a group of fatal neurodegenerative diseases that affect humans and a number of other animal species. The etiology of these diseases is thought to be associated with the conversion of a normal protein, PrPC, into an infectious, pathogenic form, PrPSc. The conversion is induced by prion infections (for example, variant Creutzfeldt-Jakob disease (vCJD), iatrogenic CJD, Kuru), mutations (familial CJD, Gerstmann-Straussler-Scheinker syndrome, fatal familial insomnia (FFI)) or unknown factors (sporadic CJD (sCJD)), and is thought to occur after PrPC has reached the plasma membrane or is re-internalized for degradation. The PrPSc form shows greater protease resistance than PrPC and accumulates in affected individuals, often in the form of extracellular plaques. Pathways that may lead to neuronal death comprise oxidative stress, regulated activation of complement, ubiquitin-proteasome and endosomal-lysosomal systems, synaptic alterations and dendritic atrophy, corticosteroid response, and endoplasmic reticulum stress. In addition, the conformational transition could lead to the lost of a beneficial activity of the natively folded protein, PrPC.

## Interactions and regulation (reference wiring, genes placed by orthology)
* Key: -> activation, -| inhibition, => induced expression, =| repressed expression, --- binding, -+- dissociation, ..> indirect effect, -/- lost interaction, ... state change.
* PRNP ... PRNP
* PRNP --- NCAM1/NCAM2; LAMC1
* PRNP -> STIP1; FYN
* PRNP -> SOD1/101050084 [SOD1] (indirect effect)
* PRNP -| BAX (indirect effect)
* STIP1 -> 3',5'-Cyclic AMP
* 3',5'-Cyclic AMP -> PRKACA group (PRKACA, PRKACG, PRKACB, 101034152 [PKA])
* PRNP --- HSPA5
* Calcium cation -> PPP3CC group (PPP3CC, PPP3CA, PPP3CB, PPP3R2, PPP3R1)
* PPP3CC group -> BAD (dephosphorylation)
* PRNP -| HSPA5
* PRNP -> RYR1/RYR2/RYR3; ITPR1/ITPR2/ITPR3 (indirect effect)
* HSPA5 -| EIF2AK3
* EIF2AK3 -> EIF2S1
* EIF2S1 -> ATF4
* ATF4 => DDIT3
* PRNP -| CACNA1B group (CACNA1B, CACNA1C, CACNA1D, CACNA1F, CACNA1S)
* PRNP -| the complex of PSMA6 group (PSMA6, PSMA2, PSMA4, PSMA8, PSMA7, PSMA5, PSMA1, PSMA3, PSMB6, PSMB7, PSMB3, PSMB2, PSMB5, PSMB1, PSMB4, 101046817 [PSMA1]) + PSMC2 group (PSMC2, PSMC1, PSMC4, PSMC6, PSMC3, PSMC5, PSMD2, PSMD1, PSMD3, PSMD9, PSMD12, PSMD11, PSMD6, PSMD7, PSMD13, PSMD4, PSMD14, PSMD8, ADRM1, SHFM1, 104650040 [PSMC2])
* APAF1 -> CASP9
* CASP9 -> CASP3
* 101033270 [CYC]/101034412 [CYC] -> CASP9
* PRNP ... PRNP
* PRNP ... PRNP
* PRNP -> NOTCH1 (indirect effect)
* PRNP -> CAV1/CAV2/CAV3
* CAV1/CAV2/CAV3 -> FYN
* FYN -> PIK3CA group (PIK3CA, PIK3CD, PIK3CB, PIK3R1, PIK3R2, PIK3R3)
* PIK3CA group -> PRKCD
* PRKCD -> the complex of 101052306 [CYBB] + 101045425 [CYBA] + NCF1 + NCF2 + RAC1/RAC2 + NCF4
* the complex of 101052306 [CYBB] + 101045425 [CYBA] + NCF1 + NCF2 + RAC1/RAC2 + NCF4 -> MAPK3/MAPK1
* the complex of 101052306 [CYBB] + 101045425 [CYBA] + NCF1 + NCF2 + RAC1/RAC2 + NCF4 -> Hydrogen peroxide/Superoxide
* MAPK3/MAPK1 -> CREB1 group (CREB1, ATF2, ATF4, CREB3L2, CREB3L1, CREB3L3, CREB3, CREB3L4, CREB5, ATF6B)
* CREB1 group => EGR1
* EGR1 => CCL5
* PRNP -> GSK3B; CSNK2A1/CSNK2A2/CSNK2B
* CSNK2A1/CSNK2A2/CSNK2B -| KIF5B group (KIF5B, KIF5C, KIF5A, KLC4, KLC2, KLC3, KLC1) (phosphorylation)
* GSK3B -| KIF5B group (phosphorylation)

## Genes
* PRNP (101039770): major prion protein [K05634]
* NCAM1 (101050508): neural cell adhesion molecule 1 isoform X17 [K06491]
* NCAM2 (101027580): neural cell adhesion molecule 2 isoform X2 [K06491]
* LAMC1 (101037029): laminin subunit gamma-1 [K05635]
* SOD1 (101041105): superoxide dismutase [Cu-Zn] [K04565; EC 1.15.1.1]
* 101050084: superoxide dismutase [Cu-Zn]-like [K04565; EC 1.15.1.1]
* STIP1 (101028449): stress-induced-phosphoprotein 1 [K09553]
* 101034152: cAMP-dependent protein kinase catalytic subunit gamma-like [K04345; EC 2.7.11.11]
* PRKACA (101036705): cAMP-dependent protein kinase catalytic subunit alpha isoform X1 [K04345; EC 2.7.11.11]
* PRKACG (101043989): cAMP-dependent protein kinase catalytic subunit gamma isoform X1 [K04345; EC 2.7.11.11]
* PRKACB (101047300): cAMP-dependent protein kinase catalytic subunit beta isoform X1 [K04345; EC 2.7.11.11]
* BAX (101050177): apoptosis regulator BAX [K02159]
* FYN (101051746): tyrosine-protein kinase Fyn isoform X1 [K05703; EC 2.7.10.2]
* GRIN1 (101054145): glutamate receptor ionotropic, NMDA 1 [K05208]
* GRIN2A (101030380): glutamate receptor ionotropic, NMDA 2A isoform X1 [K05209]
* GRIN2B (101036659): glutamate receptor ionotropic, NMDA 2B [K05210]
* GRIN2C (101040894): glutamate receptor ionotropic, NMDA 2C [K05211]
* GRIN2D (101036810): glutamate receptor ionotropic, NMDA 2D [K05212]
* GRIN3A (101039341): glutamate receptor ionotropic, NMDA 3A [K05213]
* GRIN3B (101032406): glutamate receptor ionotropic, NMDA 3B [K05214]
* CACNA1B (101049976): voltage-dependent N-type calcium channel subunit alpha-1B [K04849]
* CACNA1C (101040048): voltage-dependent L-type calcium channel subunit alpha-1C isoform X1 [K04850]
* CACNA1D (101043152): voltage-dependent L-type calcium channel subunit alpha-1D isoform X1 [K04851]
* CACNA1F (101034685): voltage-dependent L-type calcium channel subunit alpha-1F [K04853]
* CACNA1S (101042219): voltage-dependent L-type calcium channel subunit alpha-1S [K04857]
* HSPA5 (101050180): 78 kDa glucose-regulated protein [K09490; EC 5.6.1.10]
* EIF2AK3 (101031964): eukaryotic translation initiation factor 2-alpha kinase 3 [K08860; EC 2.7.11.1]
* EIF2S1 (101032811): eukaryotic translation initiation factor 2 subunit 1 isoform X2 [K03237]
* ATF4 (101034435): cyclic AMP-dependent transcription factor ATF-4 [K04374]
* DDIT3 (104651132): DNA damage-inducible transcript 3 protein [K04452]
* RYR1 (101040405): ryanodine receptor 1 [K04961]
* RYR2 (101044099): ryanodine receptor 2 [K04962]
* RYR3 (101038051): ryanodine receptor 3 [K04963]
* ITPR1 (101029556): inositol 1,4,5-trisphosphate receptor type 1 isoform X1 [K04958]
* ITPR2 (101049881): inositol 1,4,5-trisphosphate receptor type 2 [K04959]
* ITPR3 (101048916): inositol 1,4,5-trisphosphate receptor type 3 [K04960]
* PPP3CC (101045514): serine/threonine-protein phosphatase 2B catalytic subunit gamma isoform isoform X4 [K04348; EC 3.1.3.16]
* PPP3CA (101035788): serine/threonine-protein phosphatase 2B catalytic subunit alpha isoform isoform X1 [K04348; EC 3.1.3.16]
* PPP3CB (101032266): serine/threonine-protein phosphatase 2B catalytic subunit beta isoform isoform X1 [K04348; EC 3.1.3.16]
* PPP3R2 (101039659): calcineurin subunit B type 2 [K06268]
* PPP3R1 (104650539): calcineurin subunit B type 1 [K06268]
* BAD (101049631): bcl2-associated agonist of cell death [K02158]
* VDAC1 (101031406): voltage-dependent anion-selective channel protein 1 [K05862]
* 104649961: LOW QUALITY PROTEIN: voltage-dependent anion-selective channel protein 1-like [K05862]
* VDAC2 (101038914): voltage-dependent anion-selective channel protein 2 [K15040]
* VDAC3 (101045138): voltage-dependent anion-selective channel protein 3 isoform X2 [K15041]
* SLC25A31 (101034520): ADP/ATP translocase 4 [K05863]
* 101037746: LOW QUALITY PROTEIN: ADP/ATP translocase 3-like [K05863]
* 101030497: LOW QUALITY PROTEIN: ADP/ATP translocase 2-like [K05863]
* 101048239: LOW QUALITY PROTEIN: ADP/ATP translocase 3-like [K05863]
* SLC25A6 (101039411): ADP/ATP translocase 3 [K05863]
* SLC25A4 (101043018): LOW QUALITY PROTEIN: ADP/ATP translocase 1 [K05863]
* 101036833: ADP/ATP translocase 3 [K05863]
* PPIF (101032370): peptidyl-prolyl cis-trans isomerase F, mitochondrial [K09565; EC 5.2.1.8]
* APAF1 (101048222): apoptotic protease-activating factor 1 [K02084]
* 101033270: cytochrome c [K08738]
* 101034412: cytochrome c [K08738]
* CASP9 (101051525): caspase-9 isoform X1 [K04399; EC 3.4.22.62]
* CASP3 (101029697): caspase-3 isoform X1 [K02187; EC 3.4.22.56]
* MCU (101031167): calcium uniporter protein, mitochondrial [K20858]
* ND1 (13228911): NADH dehydrogenase subunit 1 [K03878; EC 7.1.1.2]
* ND2 (13228912): NADH dehydrogenase subunit 2 [K03879; EC 7.1.1.2]
* ND3 (13228918): NADH dehydrogenase subunit 3 [K03880; EC 7.1.1.2]
* ND4 (13228910): NADH dehydrogenase subunit 4 [K03881; EC 7.1.1.2]
* ND4L (13228919): NADH dehydrogenase subunit 4L [K03882; EC 7.1.1.2]
* ND5 (13228907): NADH dehydrogenase subunit 5 [K03883; EC 7.1.1.2]
* ND6 (13228908): NADH dehydrogenase subunit 6 [K03884; EC 7.1.1.2]
* NDUFV1 (101047545): NADH dehydrogenase [ubiquinone] flavoprotein 1, mitochondrial [K03942; EC 7.1.1.2]
* NDUFV2 (101044354): NADH dehydrogenase [ubiquinone] flavoprotein 2, mitochondrial [K03943; EC 7.1.1.2]
* NDUFV3 (101035145): NADH dehydrogenase [ubiquinone] flavoprotein 3, mitochondrial isoform X1 [K03944]
* NDUFA1 (101053450): NADH dehydrogenase [ubiquinone] 1 alpha subcomplex subunit 1 [K03945]
* NDUFA2 (101052501): NADH dehydrogenase [ubiquinone] 1 alpha subcomplex subunit 2 isoform X2 [K03946]
* NDUFA3 (101030840): NADH dehydrogenase [ubiquinone] 1 alpha subcomplex subunit 3 [K03947]
* NDUFA4 (101035938): cytochrome c oxidase subunit NDUFA4 [K03948]
* NDUFA4L2 (101031560): NADH dehydrogenase [ubiquinone] 1 alpha subcomplex subunit 4-like 2 [K03948]
* 101039979: NADH dehydrogenase (ubiquinone) 1 alpha subcomplex subunit 5 [K03949]
* NDUFA5 (101027595): NADH dehydrogenase [ubiquinone] 1 alpha subcomplex subunit 5 [K03949]
* 101035220: NADH dehydrogenase (ubiquinone) 1 alpha subcomplex subunit 5 [K03949]
* 104653297: NADH dehydrogenase (ubiquinone) 1 alpha subcomplex subunit 5 [K03949]
* 104652594: NADH dehydrogenase (ubiquinone) 1 alpha subcomplex subunit 5 [K03949]
* NDUFA6 (101051623): NADH dehydrogenase [ubiquinone] 1 alpha subcomplex subunit 6 [K03950]
* NDUFA7 (101038075): NADH dehydrogenase [ubiquinone] 1 alpha subcomplex subunit 7 [K03951]
* NDUFA8 (101035659): NADH dehydrogenase [ubiquinone] 1 alpha subcomplex subunit 8 [K03952]
* NDUFA9 (101028201): NADH dehydrogenase [ubiquinone] 1 alpha subcomplex subunit 9, mitochondrial [K03953]
* NDUFA10 (101028433): NADH dehydrogenase [ubiquinone] 1 alpha subcomplex subunit 10, mitochondrial [K03954]
* NDUFAB1 (101035902): acyl carrier protein, mitochondrial [K03955]
* 101030516: NADH dehydrogenase (ubiquinone) 1 alpha/beta subcomplex 1, acyl-carrier protein [K03955]
* NDUFA11 (101047198): NADH dehydrogenase [ubiquinone] 1 alpha subcomplex subunit 11 [K03956]
* NDUFA12 (101044072): NADH dehydrogenase [ubiquinone] 1 alpha subcomplex subunit 12 [K11352]
* NDUFA13 (101047340): NADH dehydrogenase [ubiquinone] 1 alpha subcomplex subunit 13 [K11353]
* NDUFB2 (101051290): NADH dehydrogenase [ubiquinone] 1 beta subcomplex subunit 2, mitochondrial isoform X1 [K03958]
* 101039525: NADH dehydrogenase (ubiquinone) 1 beta subcomplex subunit 2 [K03958]
* NDUFB3 (101029660): NADH dehydrogenase [ubiquinone] 1 beta subcomplex subunit 3 [K03959]
* NDUFB4 (101048990): NADH dehydrogenase [ubiquinone] 1 beta subcomplex subunit 4 [K03960]
* NDUFB5 (101034513): NADH dehydrogenase [ubiquinone] 1 beta subcomplex subunit 5, mitochondrial [K03961]
* NDUFB6 (101044891): NADH dehydrogenase [ubiquinone] 1 beta subcomplex subunit 6 isoform X2 [K03962]
* NDUFB7 (101033565): NADH dehydrogenase [ubiquinone] 1 beta subcomplex subunit 7 [K03963]
* NDUFB8 (104650487): NADH dehydrogenase [ubiquinone] 1 beta subcomplex subunit 8, mitochondrial isoform X1 [K03964]
* NDUFB9 (101028411): NADH dehydrogenase [ubiquinone] 1 beta subcomplex subunit 9 [K03965]
* NDUFB10 (101034007): NADH dehydrogenase [ubiquinone] 1 beta subcomplex subunit 10 [K03966]
* NDUFB11 (101039653): NADH dehydrogenase [ubiquinone] 1 beta subcomplex subunit 11, mitochondrial [K11351]
* 101035051: NADH dehydrogenase (ubiquinone) 1 beta subcomplex subunit 11 [K11351]
* NDUFS1 (101037033): NADH-ubiquinone oxidoreductase 75 kDa subunit, mitochondrial [K03934; EC 7.1.1.2]
* NDUFS2 (101049213): NADH dehydrogenase [ubiquinone] iron-sulfur protein 2, mitochondrial [K03935; EC 7.1.1.2]
* NDUFS3 (101031505): NADH dehydrogenase [ubiquinone] iron-sulfur protein 3, mitochondrial [K03936; EC 7.1.1.2]
* NDUFS4 (101039247): NADH dehydrogenase [ubiquinone] iron-sulfur protein 4, mitochondrial [K03937]
* NDUFS5 (101044441): NADH dehydrogenase [ubiquinone] iron-sulfur protein 5 [K03938]
* NDUFS6 (101047065): NADH dehydrogenase [ubiquinone] iron-sulfur protein 6, mitochondrial [K03939]
* NDUFS7 (101027656): NADH dehydrogenase [ubiquinone] iron-sulfur protein 7, mitochondrial isoform X1 [K03940; EC 7.1.1.2]
* NDUFS8 (101027721): NADH dehydrogenase [ubiquinone] iron-sulfur protein 8, mitochondrial [K03941; EC 7.1.1.2]
* NDUFC2 (101051211): NADH dehydrogenase [ubiquinone] 1 subunit C2 [K03968]
* SDHA (101049489): succinate dehydrogenase [ubiquinone] flavoprotein subunit, mitochondrial [K00234; EC 1.3.5.1]
* SDHB (101044303): succinate dehydrogenase [ubiquinone] iron-sulfur subunit, mitochondrial [K00235; EC 1.3.5.1]
* 101051329: succinate dehydrogenase (ubiquinone) cytochrome b560 subunit [K00236]
* SDHC (101052834): succinate dehydrogenase cytochrome b560 subunit, mitochondrial isoform X1 [K00236]
* SDHD (101028994): succinate dehydrogenase [ubiquinone] cytochrome b small subunit, mitochondrial isoform X1 [K00237]
* 101051648: ubiquinol-cytochrome c reductase iron-sulfur subunit [K00411; EC 7.1.1.8]
* CYTB (13228909): cytochrome b [K00412]
* 101028265: ubiquinol-cytochrome c reductase cytochrome c1 subunit [K00413]
* 101044497: cytochrome b-c1 complex subunit 1, mitochondrial [K00414]
* 101027563: cytochrome b-c1 complex subunit 2, mitochondrial [K00415]
* 101048570: ubiquinol-cytochrome c reductase subunit 6 [K00416]
* 101033949: ubiquinol-cytochrome c reductase subunit 7 [K00417]
* 101035084: ubiquinol-cytochrome c reductase subunit 8 [K00418]
* 101049239: ubiquinol-cytochrome c reductase subunit 9 [K00419]
* 101046568: ubiquinol-cytochrome c reductase subunit 9 [K00419]
* 101029246: ubiquinol-cytochrome c reductase subunit 10 [K00420]
* COX3 (13228917): cytochrome c oxidase subunit III [K02262]
* COX1 (13228913): cytochrome c oxidase subunit I [K02256; EC 7.1.1.9]
* COX2 (13228914): cytochrome c oxidase subunit II [K02261]
* 101034432: cytochrome c oxidase subunit 4 [K02263]
* 101039974: cytochrome c oxidase subunit 4 [K02263]
* 101040245: cytochrome c oxidase subunit 5a [K02264]
* 101035543: cytochrome c oxidase subunit 5b [K02265]
* 101035057: cytochrome c oxidase subunit 6a [K02266]
* 104652045: cytochrome c oxidase subunit 6a [K02266]
* 101046056: cytochrome c oxidase subunit 6b [K02267]
* 101053685: cytochrome c oxidase subunit 6b [K02267]
* 101048324: cytochrome c oxidase subunit 6b [K02267]
* 104651513: cytochrome c oxidase subunit 6c [K02268]
* 104653005: cytochrome c oxidase subunit 7a [K02270]
* 101040014: cytochrome c oxidase subunit 7a [K02270]
* 101047978: cytochrome c oxidase subunit 7a [K02270]
* 101031292: cytochrome c oxidase subunit 7a [K02270]
* 101052499: cytochrome c oxidase subunit 7b [K02271]
* 101048999: cytochrome c oxidase subunit 7b [K02271]
* 104650017: cytochrome c oxidase subunit 7c [K02272]
* 101037219: cytochrome c oxidase subunit 8 [K02273]
* 101045622: cytochrome c oxidase subunit 8 [K02273]
* ATP5A1 (101039546): ATP synthase subunit alpha, mitochondrial [K02132]
* ATP5B (101030792): ATP synthase subunit beta, mitochondrial [K02133; EC 7.1.2.2]
* ATP5C1 (101032905): ATP synthase subunit gamma, mitochondrial isoform X1 [K02136]
* ATP5D (101033378): ATP synthase subunit delta, mitochondrial [K02134]
* ATP5E (101042605): ATP synthase subunit epsilon, mitochondrial [K02135]
* ATP6 (13228916): ATP synthase F0 subunit 6 [K02126]
* ATP5F1 (101046852): ATP synthase F(0) complex subunit B1, mitochondrial [K02127]
* ATP5G1 (101041657): ATP synthase F(0) complex subunit C1, mitochondrial [K02128]
* ATP5G2 (101034795): ATP synthase F(0) complex subunit C2, mitochondrial [K02128]
* ATP5G3 (101035317): ATP synthase F(0) complex subunit C3, mitochondrial [K02128]
* ATP5H (101043332): ATP synthase subunit d, mitochondrial [K02138]
* 101029644: F-type H+-transporting ATPase subunit d [K02138]
* 101029354: F-type H+-transporting ATPase subunit d [K02138]
* 101039563: F-type H+-transporting ATPase subunit d [K02138]
* ATP5O (101032192): ATP synthase subunit O, mitochondrial [K02137]
* 101044387: F-type H+-transporting ATPase subunit O [K02137]
* 101046136: F-type H+-transporting ATPase subunit O [K02137]
* ATP5J (101030869): ATP synthase-coupling factor 6, mitochondrial [K02131]
* ATP8 (13228915): ATP synthase F0 subunit 8 [K02125]
* PSMA6 (101049858): proteasome subunit alpha type-6 [K02730; EC 3.4.25.1]
* PSMA2 (101049293): proteasome subunit alpha type-2 [K02726; EC 3.4.25.1]
* PSMA4 (101049260): proteasome subunit alpha type-4 [K02728; EC 3.4.25.1]
* PSMA8 (101040963): proteasome subunit alpha type-7-like isoform X1 [K02731; EC 3.4.25.1]
* PSMA7 (101046957): proteasome subunit alpha type-7 [K02731; EC 3.4.25.1]
* PSMA5 (101029804): proteasome subunit alpha type-5 [K02729; EC 3.4.25.1]
* 101046817: LOW QUALITY PROTEIN: proteasome subunit alpha type-1-like [K02725; EC 3.4.25.1]
* PSMA1 (101046358): proteasome subunit alpha type-1 [K02725; EC 3.4.25.1]
* PSMA3 (101053223): proteasome subunit alpha type-3 [K02727; EC 3.4.25.1]
* PSMB6 (101036005): proteasome subunit beta type-6 isoform X1 [K02738; EC 3.4.25.1]
* PSMB7 (101028673): proteasome subunit beta type-7 [K02739; EC 3.4.25.1]
* PSMB3 (101052796): proteasome subunit beta type-3 [K02735; EC 3.4.25.1]
* PSMB2 (101050480): proteasome subunit beta type-2 [K02734; EC 3.4.25.1]
* PSMB5 (101036697): proteasome subunit beta type-5 [K02737; EC 3.4.25.1]
* PSMB1 (101040985): proteasome subunit beta type-1 [K02732; EC 3.4.25.1]
* PSMB4 (101037466): proteasome subunit beta type-4 [K02736; EC 3.4.25.1]
* PSMC2 (101035203): 26S protease regulatory subunit 7 [K03061]
* 104650040: 26S protease regulatory subunit 7-like [K03061]
* PSMC1 (101050505): 26S protease regulatory subunit 4 [K03062]
* PSMC4 (101038431): 26S protease regulatory subunit 6B [K03063]
* PSMC6 (101042596): 26S protease regulatory subunit 10B [K03064]
* PSMC3 (101029070): 26S protease regulatory subunit 6A [K03065]
* PSMC5 (101037999): 26S protease regulatory subunit 8 [K03066]
* PSMD2 (101041527): 26S proteasome non-ATPase regulatory subunit 2 [K03028]
* PSMD1 (101038549): 26S proteasome non-ATPase regulatory subunit 1 [K03032]
* PSMD3 (101040762): 26S proteasome non-ATPase regulatory subunit 3 [K03033]
* PSMD9 (101042285): 26S proteasome non-ATPase regulatory subunit 9 isoform X1 [K06693]
* PSMD12 (101039816): 26S proteasome non-ATPase regulatory subunit 12 [K03035]
* PSMD11 (101049689): 26S proteasome non-ATPase regulatory subunit 11 [K03036]
* PSMD6 (101034589): 26S proteasome non-ATPase regulatory subunit 6 [K03037]
* PSMD7 (101037220): 26S proteasome non-ATPase regulatory subunit 7 [K03038]
* PSMD13 (101049458): 26S proteasome non-ATPase regulatory subunit 13 [K03039]
* PSMD4 (101036826): 26S proteasome non-ATPase regulatory subunit 4 isoform X1 [K03029]
* PSMD14 (101043814): 26S proteasome non-ATPase regulatory subunit 14 [K03030]
* PSMD8 (101047735): 26S proteasome non-ATPase regulatory subunit 8 [K03031]
* ADRM1 (101048232): proteasomal ubiquitin receptor ADRM1 [K06691]
* SHFM1 (101052283): 26S proteasome complex subunit DSS1 isoform X2 [K10881]
* C5 (101040214): complement C5 [K03994]
* C6 (101028369): complement component C6 [K03995]
* C7 (101029227): complement component C7 [K03996]
* C8A (101046777): complement component C8 alpha chain [K03997]
* C8B (101047099): complement component C8 beta chain [K03998]
* C8G (101034811): complement component C8 gamma chain [K03999]
* C9 (101034195): complement component C9 [K04000]
* C1QA (101048882): complement C1q subcomponent subunit A [K03986]
* C1QB (101049399): complement C1q subcomponent subunit B [K03987]
* C1QC (101048354): complement C1q subcomponent subunit C [K03988]
* HSPA1A (101049152): heat shock 70 kDa protein 1A/1B [K03283]
* HSPA1L (101049467): heat shock 70 kDa protein 1-like [K03283]
* HSPA8 (101032912): heat shock cognate 71 kDa protein [K03283]
* HSPA6 (101050736): heat shock 70 kDa protein 6 [K03283]
* NOTCH1 (101030819): neurogenic locus notch homolog protein 1 [K02599]
* CAV1 (101039198): caveolin-1 isoform X1 [K06278]
* CAV2 (101039961): caveolin-2 [K12958]
* CAV3 (101051489): caveolin-3 [K12959]
* PIK3CA (101029768): phosphatidylinositol 4,5-bisphosphate 3-kinase catalytic subunit alpha isoform [K00922; EC 2.7.1.153]
* PIK3CD (101052779): phosphatidylinositol 4,5-bisphosphate 3-kinase catalytic subunit delta isoform isoform X1 [K00922; EC 2.7.1.153]
* PIK3CB (101027982): phosphatidylinositol 4,5-bisphosphate 3-kinase catalytic subunit beta isoform isoform X1 [K00922; EC 2.7.1.153]
* PIK3R1 (101032496): phosphatidylinositol 3-kinase regulatory subunit alpha isoform X1 [K02649]
* PIK3R2 (101033359): phosphatidylinositol 3-kinase regulatory subunit beta [K02649]
* PIK3R3 (101050592): phosphatidylinositol 3-kinase regulatory subunit gamma isoform X1 [K02649]
* PRKCD (101044546): protein kinase C delta type [K06068; EC 2.7.11.13]
* 101052306: cytochrome b-245 heavy chain [K21421; EC 1.-.-.-]
* 101045425: cytochrome b-245 light chain [K08009]
* NCF4 (101034334): neutrophil cytosol factor 4 [K08012]
* NCF1 (101054407): LOW QUALITY PROTEIN: neutrophil cytosol factor 1 [K08011]
* NCF2 (101034817): neutrophil cytosol factor 2 isoform X1 [K08010]
* RAC1 (101042808): ras-related C3 botulinum toxin substrate 1 [K04392]
* RAC2 (101029481): ras-related C3 botulinum toxin substrate 2 [K07860]
* MAPK14 (101037444): mitogen-activated protein kinase 14 isoform X1 [K04441; EC 2.7.11.24]
* MAPK13 (101044137): mitogen-activated protein kinase 13 [K04441; EC 2.7.11.24]
* MAPK12 (101040899): mitogen-activated protein kinase 12 isoform X1 [K04441; EC 2.7.11.24]
* MAPK11 (101052690): mitogen-activated protein kinase 11 [K04441; EC 2.7.11.24]
* MAPK8 (101039160): mitogen-activated protein kinase 8 isoform X1 [K04440; EC 2.7.11.24]
* MAPK9 (101027742): mitogen-activated protein kinase 9 isoform X4 [K04440; EC 2.7.11.24]
* MAPK10 (101048066): mitogen-activated protein kinase 10 isoform X1 [K04440; EC 2.7.11.24]
* MAPK3 (101038546): mitogen-activated protein kinase 3 [K04371; EC 2.7.11.24]
* MAPK1 (101043202): mitogen-activated protein kinase 1 [K04371; EC 2.7.11.24]
* CREB1 (101034085): cyclic AMP-responsive element-binding protein 1 isoform X1 [K05870]
* ATF2 (101035834): cyclic AMP-dependent transcription factor ATF-2 isoform X1 [K04450]
* CREB3L2 (101042795): cyclic AMP-responsive element-binding protein 3-like protein 2 isoform X1 [K09048]
* CREB3L1 (101044974): cyclic AMP-responsive element-binding protein 3-like protein 1 [K09048]
* CREB3L3 (101036473): cyclic AMP-responsive element-binding protein 3-like protein 3 isoform X1 [K09048]
* CREB3 (101052885): cyclic AMP-responsive element-binding protein 3 [K09048]
* CREB3L4 (101041199): cyclic AMP-responsive element-binding protein 3-like protein 4 isoform X4 [K09048]
* CREB5 (101054090): cyclic AMP-responsive element-binding protein 5 isoform X1 [K09047]
* ATF6B (101047355): LOW QUALITY PROTEIN: cyclic AMP-dependent transcription factor ATF-6 beta [K09049]
* EGR1 (101040906): early growth response protein 1 [K09203]
* CCL5 (101053219): C-C motif chemokine 5 [K12499]
* IL1A (101033360): interleukin-1 alpha [K04383]
* IL1B (101033664): interleukin-1 beta [K04519]
* IL6 (101034757): interleukin-6 [K05405]
* TNF (101031357): tumor necrosis factor isoform X2 [K03156]
* GSK3B (101051107): glycogen synthase kinase-3 beta isoform X2 [K03083; EC 2.7.11.26]
* CSNK2A1 (101039128): casein kinase II subunit alpha [K03097; EC 2.7.11.1]
* CSNK2A2 (101048418): casein kinase II subunit alpha' [K03097; EC 2.7.11.1]
* CSNK2B (101027852): casein kinase II subunit beta [K03115]
* KIF5B (101042531): kinesin-1 heavy chain [K10396; EC 5.6.1.3]
* KIF5C (101054225): kinesin heavy chain isoform 5C [K10396; EC 5.6.1.3]
* KIF5A (101034824): kinesin heavy chain isoform 5A [K10396; EC 5.6.1.3]
* KLC4 (101027613): kinesin light chain 4 [K10407]
* KLC2 (101049946): kinesin light chain 2 [K10407]
* KLC3 (101053806): kinesin light chain 3 [K10407]
* KLC1 (101038361): kinesin light chain 1 isoform X8 [K10407]
* 101046265: tubulin alpha-1B chain [K07374]
* 101047200: tubulin alpha-1A chain [K07374]
* 101046886: tubulin alpha-1C chain [K07374]
* TUBA8 (101039362): tubulin alpha-8 chain [K07374]
* TUBAL3 (101040729): tubulin alpha chain-like 3 isoform X2 [K07374]
* TUBA4A (101027836): LOW QUALITY PROTEIN: tubulin alpha-4A chain [K07374]
* 101045575: tubulin beta-2A chain [K07375]
* 101051381: tubulin beta chain-like [K07375]
* TUBB1 (101041752): tubulin beta-1 chain [K07375]
* 101036523: tubulin beta-8 chain-like [K07375]
* TUBB4A (101043702): tubulin beta-4A chain [K07375]
* 101052549: tubulin beta chain [K07375]
* TUBB6 (101052315): tubulin beta-6 chain [K07375]
* TUBB (101034943): tubulin beta chain [K07375]
* TUBB3 (101034100): tubulin beta-3 chain [K07375]

## Compounds on the reference map, across all species
Hydrogen peroxide; Calcium cation; 3',5'-Cyclic AMP; Superoxide; Corticosterone

## Related pathways
* Oxidative phosphorylation; Proteasome; Calcium signaling pathway; Autophagy - animal; Protein processing in endoplasmic reticulum; Lysosome; Endocytosis; Apoptosis; Notch signaling pathway; Complement and coagulation cascades; TNF signaling pathway
